A KEGG organism pathway
Organism: Caulobacter inopinatus (Prokaryotes > Bacteria > Alphaproteobacteria > Caulobacter)
Derived from the reference map by orthology, which does not show that the pathway is active here.
Only part of this genome's gene assignments is listed here.

Reactions
- 2-C-Methyl-D-erythritol 2,4-cyclodiphosphate => 1-Hydroxy-2-methyl-2-butenyl 4-diphosphate. 2-C-Methyl-D-erythritol 2,4-cyclodiphosphate + 2 Reduced ferredoxin <=> 1-Hydroxy-2-methyl-2-butenyl 4-diphosphate + H2O + 2 Oxidized ferredoxin (R08689, EC 1.17.7.1). Catalysed by (E)-4-hydroxy-3-methylbut-2-enyl-diphosphate synthase: ispG (ABOZ73_13295).
- 2-C-Methyl-D-erythritol 2,4-cyclodiphosphate => 1-Hydroxy-2-methyl-2-butenyl 4-diphosphate. 1-Hydroxy-2-methyl-2-butenyl 4-diphosphate + H2O + Oxidized flavodoxin <=> 2-C-Methyl-D-erythritol 2,4-cyclodiphosphate + Reduced flavodoxin (R10859, EC 1.17.7.3). Catalysed by (E)-4-hydroxy-3-methylbut-2-enyl-diphosphate synthase: ispG.

This pathway is Terpenoid backbone biosynthesis - Caulobacter inopinatus.
KEGG pathway ciw00900
Class: Metabolism > Metabolism of terpenoids and polyketides
